Organism: Marinomonas rhizomae. Proteins placed by automatic annotation (unreviewed entries).

Member: glucose-1-phosphate adenylyltransferase (EC 2.7.7.27). Genes: glgC (DFP80_109153, A0A366J486)
  alpha-D-glucose 1-phosphate + ATP + H(+) = ADP-alpha-D-glucose + diphosphate [RHEA:12120]
Member: starch synthase (EC 2.4.1.21). Genes: glgA (DFP80_109152, A0A366J4K7)
  [(1->4)-alpha-D-glucosyl](n) + ADP-alpha-D-glucose = [(1->4)-alpha-D-glucosyl](n+1) + ADP + H(+) [RHEA:18189]
Other members. Genes: glgB (DFP80_101102, A0A366JFS5)

Pathway: glycogen biosynthesis (glycan biosynthesis) in Marinomonas rhizomae.
